Transport, extracellular in Streptococcus macacae NCTC 11558
Subsystem of EMBL GEMs Streptococcus macacae NCTC 11558, a genome-scale metabolic model of Streptococcus macacae NCTC 11558. It holds 33 reactions and 11 genes.
The model file names no subsystems; reactions are grouped by the subsystem or pathway that their identifiers have in BiGG, VMH, KEGG or MetaCyc, so a group may be only a fragment of its pathway.

1. Acetaldehyde reversible transport
   Acetaldehyde [extracellular space] <-> Acetaldehyde [cytosol]
   Genes: none (spontaneous)

2. Acetate reversible transport via proton symport
   Acetate [extracellular space] + H+ [extracellular space] <-> Acetate [cytosol] + H+ [cytosol]

3. Alanine-Sodium symporter
   L-Alanine [extracellular space] + Sodium [extracellular space] -> L-Alanine [cytosol] + Sodium [cytosol]
   Genes: WP_003078583.1

4. L arganine reversible transport via proton symport
   L-Arginine [extracellular space] + H+ [extracellular space] -> L-Arginine [cytosol] + H+ [cytosol]
   Genes: WP_003078571.1 or WP_003079477.1

5. Butyrate transport via proton symport, reversible
   Butyrate (n-C4:0) [extracellular space] + H+ [extracellular space] <-> Butyrate (n-C4:0) [cytosol] + H+ [cytosol]

6. Benzoate transport (diffusion)
   Benzoate [extracellular space] <-> Benzoate [cytosol]
   Genes: none (spontaneous)

7. Choline transport via proton symport
   Choline [extracellular space] + H+ [extracellular space] <-> Choline [cytosol] + H+ [cytosol]

8. Citrate transport via sodium symport
   Citrate [extracellular space] + Sodium [extracellular space] -> Citrate [cytosol] + Sodium [cytosol]
   Genes: WP_003082387.1

9. CO2 transporter via diffusion
   CO2 [extracellular space] <-> CO2 [cytosol]
   Genes: none (spontaneous)

10. M-diaminopimelic acid ABC transport
   ATP [cytosol] + H2O [cytosol] + Meso-2,6-Diaminoheptanedioate [extracellular space] -> Meso-2,6-Diaminoheptanedioate [cytosol] + ADP [cytosol] + H+ [cytosol] + Phosphate [cytosol]

11. D lactate transport via proton symport
   H+ [extracellular space] + D-Lactate [extracellular space] <-> H+ [cytosol] + D-Lactate [cytosol]

12. Glycolate transport via proton symport, reversible
   Glycolate [extracellular space] + H+ [extracellular space] <-> Glycolate [cytosol] + H+ [cytosol]

13. Glycerol transport via channel
   Glycerol [cytosol] <-> Glycerol [extracellular space]
   Genes: WP_003080729.1

14. Glycine reversible transport via proton symport
   Glycine [extracellular space] + H+ [extracellular space] <-> Glycine [cytosol] + H+ [cytosol]
   Genes: WP_003079756.1

15. Guanine reversible transport via proton symport
   Guanine [extracellular space] + H+ [extracellular space] -> Guanine [cytosol] + H+ [cytosol]
   Genes: WP_003081251.1

16. H2O transport via diffusion
   H2O [extracellular space] <-> H2O [cytosol]
   Genes: none (spontaneous)

17. H2St
   Hydrogen sulfide [extracellular space] <-> Hydrogen sulfide [cytosol]
   Genes: none (spontaneous)

18. Hypoxanthine reversible transport via proton symport
   H+ [extracellular space] + Hypoxanthine [extracellular space] -> H+ [cytosol] + Hypoxanthine [cytosol]
   Genes: WP_003081251.1

19. Potassium reversible transport  via proton symport
   H+ [extracellular space] + Potassium [extracellular space] -> H+ [cytosol] + Potassium [cytosol]
   Genes: WP_003081168.1

20. L lysine reversible transport via proton symport
   H+ [extracellular space] + L-Lysine [extracellular space] -> H+ [cytosol] + L-Lysine [cytosol]
   Genes: WP_003079860.1

21. Sodium proton antiporter  HNA is 11
   Sodium [cytosol] + H+ [extracellular space] -> H+ [cytosol] + Sodium [extracellular space]
   Genes: WP_003080263.1

22. Sodium proton antiporter (H:NA is 1.5)
   2 Sodium [cytosol] + 3 H+ [extracellular space] -> 3 H+ [cytosol] + 2 Sodium [extracellular space]
   Genes: WP_003080263.1

23. Ammonia reversible transport
   Ammonium [extracellular space] <-> Ammonium [cytosol]
   Genes: WP_003078709.1 (can also be spontaneous)

24. NMN permease
   NMN [extracellular space] -> NMN [cytosol]

25. NMN transport via NMN glycohydrolase, EC 3.2.2.14
   H2O [cytosol] + NMN [extracellular space] -> H+ [cytosol] + Nicotinamide [cytosol] + Alpha-D-Ribose 5-phosphate [cytosol]

26. O2 transport  diffusion
   O2 [extracellular space] <-> O2 [cytosol]
   Genes: none (spontaneous)

27. Pantothenate reversible transport via proton symport
   H+ [extracellular space] + (R)-Pantothenate [extracellular space] <-> H+ [cytosol] + (R)-Pantothenate [cytosol]

28. Pantothenate sodium symporter
   Sodium [extracellular space] + (R)-Pantothenate [extracellular space] <-> Sodium [cytosol] + (R)-Pantothenate [cytosol]

29. Putrescine/ornithine antiporter
   Ornithine [cytosol] + Putrescine [extracellular space] <-> Putrescine [cytosol] + Ornithine [extracellular space]

30. Spermidine transport out via proton antiport
   Spermidine [cytosol] + H+ [extracellular space] -> H+ [cytosol] + Spermidine [extracellular space]

31. L sorbose reversible transport
   L Sorbose [extracellular space] <-> L Sorbose [cytosol]

32. Succinate transport out via proton antiport
   Succinate [cytosol] + H+ [extracellular space] -> H+ [cytosol] + Succinate [extracellular space]

33. Thiamine transport in via proton symport
   H+ [extracellular space] + Thiamin [extracellular space] -> H+ [cytosol] + Thiamin [cytosol]